Glycolysis in Saccharobesus litoralis

Class: Carbohydrate degradation. Proteins placed by automatic annotation (unreviewed entries).

Sub-pathway: D-glyceraldehyde 3-phosphate and glycerone phosphate from D-glucose
Step 1 of 4: hexokinase (EC 2.7.1.1). Genes: C2869_05885 (A0A2S0VP54)
  D-fructose + ATP = D-fructose 6-phosphate + ADP + H(+) [RHEA:16125]
Step 2 of 4: glucose-6-phosphate isomerase (EC 5.3.1.9). Genes: pgi (C2869_18065, A0A2S0VVR7)
  alpha-D-glucose 6-phosphate = beta-D-fructose 6-phosphate [RHEA:11816]
Step 3 of 4: 6-phosphofructokinase (EC 2.7.1.11). Genes: C2869_13270 (A0A2S0VT09)
  beta-D-fructose 6-phosphate + ATP = beta-D-fructose 1,6-bisphosphate + ADP + H(+) [RHEA:16109]
Step 4 of 4: fructose-bisphosphate aldolase (EC 4.1.2.13). Genes: C2869_02760 (A0A2S0VML6), C2869_03855 (A0A2S0VN24)
  beta-D-fructose 1,6-bisphosphate = D-glyceraldehyde 3-phosphate + dihydroxyacetone phosphate [RHEA:14729]

Sub-pathway: D-glyceraldehyde 3-phosphate from glycerone phosphate
Step 1 of 1: triose-phosphate isomerase (EC 5.3.1.1). Genes: tpiA (C2869_02765, A0A2S0VMH7), tpiA (C2869_06760, A0A2S0VPM1), tpiA (C2869_11830, A0A2S0VS95)
  D-glyceraldehyde 3-phosphate = dihydroxyacetone phosphate [RHEA:18585]

Sub-pathway: pyruvate from D-glyceraldehyde 3-phosphate
Step 2 of 5: phosphoglycerate kinase (EC 2.7.2.3). Genes: pgk (C2869_03115, A0A2S0VMN5), pgk (C2869_18740, A0A2S0VVS5)
  (2R)-3-phosphoglycerate + ATP = (2R)-3-phospho-glyceroyl phosphate + ADP [RHEA:14801]
Step 3 of 5: phosphoglycerate mutase (2,3-diphosphoglycerate-dependent) (EC 5.4.2.11); phosphoglycerate mutase (2,3-diphosphoglycerate-independent) (EC 5.4.2.12). Genes: gpmI (C2869_08730, A0A2S0VQL8)
  (2R)-2-phosphoglycerate = (2R)-3-phosphoglycerate [RHEA:15901]
Step 4 of 5: phosphopyruvate hydratase (EC 4.2.1.11). Genes: eno (C2869_14555, A0A2S0VTQ0)
  (2R)-2-phosphoglycerate = phosphoenolpyruvate + H2O [RHEA:10164]
Step 5 of 5: pyruvate kinase (EC 2.7.1.40). Genes: pyk (C2869_15945, A0A2S0VUD2), pyk (C2869_15920, A0A2S0VUH8)
  pyruvate + ATP = phosphoenolpyruvate + ADP + H(+) [RHEA:18157]
